A KEGG organism pathway
Organism: Pseudomonas simiae PCL1751 (Prokaryotes > Bacteria > other Gammaproteobacteria > Pseudomonas)
Genes are placed on KEGG's reference pathway by orthology. The organism may not use every step.

Reaction sequence 1:
1) Oxaloacetate => Phosphoenolpyruvate. ATP + Oxaloacetate <=> ADP + Phosphoenolpyruvate + CO2 (R00341, EC 4.1.1.49). Catalysed by phosphoenolpyruvate carboxykinase (ATP): pckA (PF1751_v1c02360).
2) Phosphoenolpyruvate <=> 2-Phospho-D-glycerate. 2-Phospho-D-glycerate <=> Phosphoenolpyruvate + H2O (R00658, EC 4.2.1.11). Catalysed by enolase 1/2/3: eno (PF1751_v1c12370).
3) 2-Phospho-D-glycerate <=> 3-Phospho-D-glycerate (R01518, EC 5.4.2.12). Catalysed by 2,3-bisphosphoglycerate-independent phosphoglycerate mutase: gpmI (PF1751_v1c03110).
4) 3-Phospho-D-glycerate <=> 3-Phospho-D-glyceroyl phosphate. ATP + 3-Phospho-D-glycerate <=> ADP + 3-Phospho-D-glyceroyl phosphate (R01512, EC 2.7.2.3). Catalysed by phosphoglycerate kinase: pgk (PF1751_v1c51270).
5) 3-Phospho-D-glyceroyl phosphate <=> D-Glyceraldehyde 3-phosphate. D-Glyceraldehyde 3-phosphate + Orthophosphate + NAD+ <=> 3-Phospho-D-glyceroyl phosphate + NADH + H+ (R01061, EC 1.2.1.12). Catalysed by glyceraldehyde 3-phosphate dehydrogenase (phosphorylating): gap (PF1751_v1c15520), gap (PF1751_v1c44570).
6) D-Glyceraldehyde 3-phosphate <=> Glycerone phosphate (R01015, EC 5.3.1.1). Catalysed by triosephosphate isomerase (TIM): tpiA (PF1751_v1c47070).
7) Glycerone phosphate + D-Glyceraldehyde 3-phosphate <=> D-Fructose 1,6-bisphosphate. D-Fructose 1,6-bisphosphate <=> Glycerone phosphate + D-Glyceraldehyde 3-phosphate (R01068, EC 4.1.2.13). Catalysed by fructose-bisphosphate aldolase, class II: fba (PF1751_v1c51240).
8) D-Fructose 1,6-bisphosphate => D-Fructose 6-phosphate. D-Fructose 1,6-bisphosphate + H2O <=> D-Fructose 6-phosphate + Orthophosphate (R00762, EC 3.1.3.11). Catalysed by fructose-1,6-bisphosphatase I: fbp (PF1751_v1c03290).

Reaction sequence 2:
1) Pyruvate + Thiamin diphosphate => 2-(alpha-Hydroxyethyl)thiamine diphosphate. Pyruvate + Thiamin diphosphate <=> 2-(alpha-Hydroxyethyl)thiamine diphosphate + CO2 (R00014, EC 1.2.4.1). Catalysed by pyruvate dehydrogenase E1 component: aceE (PF1751_v1c04340), aceE (PF1751_v1c24450), aceE (PF1751_v1c33580).
2) 2-(alpha-Hydroxyethyl)thiamine diphosphate + Enzyme N6-(lipoyl)lysine <=> [Dihydrolipoyllysine-residue acetyltransferase] S-acetyldihydrolipoyllysine + Thiamin diphosphate (R03270, EC 1.2.4.1). Catalysed by pyruvate dehydrogenase E1 component: aceE.
3) [Dihydrolipoyllysine-residue acetyltransferase] S-acetyldihydrolipoyllysine <=> Acetyl-CoA + Enzyme N6-(dihydrolipoyl)lysine. Acetyl-CoA + Enzyme N6-(dihydrolipoyl)lysine <=> CoA + [Dihydrolipoyllysine-residue acetyltransferase] S-acetyldihydrolipoyllysine (R02569, EC 2.3.1.12). Catalysed by pyruvate dehydrogenase E2 component (dihydrolipoyllysine-residue acetyltransferase): aceF (PF1751_v1c04330), acoC (PF1751_v1c22180).
- Alternative to steps 1-3: Pyruvate => Acetyl-CoA. Pyruvate + CoA + NAD+ <=> Acetyl-CoA + CO2 + NADH + H+ (R00209, EC 1.2.1.104). Catalysed by pyruvate dehydrogenase E1 component: aceE; dihydrolipoyl dehydrogenase: lpd (PF1751_v1c17680), bkdC (PF1751_v1c34260); pyruvate dehydrogenase E2 component (dihydrolipoyllysine-residue acetyltransferase): aceF, acoC.
4) Enzyme N6-(dihydrolipoyl)lysine <=> Enzyme N6-(lipoyl)lysine. Enzyme N6-(dihydrolipoyl)lysine + NAD+ <=> Enzyme N6-(lipoyl)lysine + NADH + H+ (R07618, EC 1.8.1.4). Catalysed by dihydrolipoyl dehydrogenase: lpd, bkdC.

Reaction sequence 3 (genes listed for only part of it):
1) alpha-D-Glucose => alpha-D-Glucose 6-phosphate. ATP + alpha-D-Glucose <=> ADP + alpha-D-Glucose 6-phosphate (R01786, EC 2.7.1.2). Catalysed by glucokinase: glk (PF1751_v1c44550).
2) alpha-D-Glucose 6-phosphate <=> D-Fructose 6-phosphate (R13199, EC 5.3.1.9). Catalysed by glucose-6-phosphate isomerase: pgi (PF1751_v1c46940).
3) D-Fructose 6-phosphate => D-Fructose 1,6-bisphosphate. Reaction R00756 or R05805. No gene is listed for this step.
4) D-Fructose 1,6-bisphosphate <=> Glycerone phosphate + D-Glyceraldehyde 3-phosphate. Reaction R01068 (fba), as in step 7 of reaction sequence 1.
5) Glycerone phosphate <=> D-Glyceraldehyde 3-phosphate. Reaction R01015 (tpiA), as in step 6 of reaction sequence 1.
6) D-Glyceraldehyde 3-phosphate <=> 3-Phospho-D-glyceroyl phosphate. Reaction R01061 (gap), as in step 5 of reaction sequence 1.
7) 3-Phospho-D-glyceroyl phosphate <=> 3-Phospho-D-glycerate. Reaction R01512 (pgk), as in step 4 of reaction sequence 1.
8) 3-Phospho-D-glycerate <=> 2-Phospho-D-glycerate. Reaction R01518 (gpmI), as in step 3 of reaction sequence 1.
9) 2-Phospho-D-glycerate <=> Phosphoenolpyruvate. Reaction R00658 (eno), as in step 2 of reaction sequence 1.
10) Phosphoenolpyruvate => Pyruvate. ATP + Pyruvate <=> ADP + Phosphoenolpyruvate (R00200, EC 2.7.1.40). Catalysed by pyruvate kinase: pyk (PF1751_v1c17450), pyk (PF1751_v1c44420).

Further reactions:
- alpha-D-Glucose <=> beta-D-Glucose (R01602, EC 5.1.3.3). Catalysed by aldose 1-epimerase: PF1751_v1c20700, PF1751_v1c33910.
- beta-D-Glucose => beta-D-Glucose 6-phosphate. ATP + beta-D-Glucose <=> ADP + beta-D-Glucose 6-phosphate (R01600, EC 2.7.1.2). Catalysed by glucokinase: glk.
- alpha-D-Glucose 6-phosphate <=> beta-D-Glucose 6-phosphate (R02739, EC 5.1.3.15, 5.3.1.9). Catalysed by glucose-6-phosphate 1-epimerase: PF1751_v1c54610; glucose-6-phosphate isomerase: pgi.
- alpha-D-Glucose 6-phosphate <=> beta-D-Fructose 6-phosphate (R02740, EC 5.3.1.9). Catalysed by glucose-6-phosphate isomerase: pgi.
- D-Glyceraldehyde 3-phosphate => 3-Phospho-D-glycerate. D-Glyceraldehyde 3-phosphate + NADP+ + H2O <=> 3-Phospho-D-glycerate + NADPH + H+ (R01058, EC 1.2.1.9). Catalysed by glyceraldehyde-3-phosphate dehydrogenase (NADP+): PF1751_v1c32670.
- Pyruvate <=> Phosphoenolpyruvate. ATP + Pyruvate + H2O <=> AMP + Phosphoenolpyruvate + Orthophosphate (R00199, EC 2.7.9.2). Catalysed by pyruvate, water dikinase: ppsA (PF1751_v1c41280).
- Acetate => Acetyl-CoA. ATP + Acetate + CoA <=> AMP + Diphosphate + Acetyl-CoA (R00235, EC 6.2.1.1). Catalysed by acetyl-CoA synthetase: PF1751_v1c20410, PF1751_v1c35610, acsA (PF1751_v1c42700), acsA (PF1751_v1c46950).
- Acetaldehyde <=> Acetate. Acetaldehyde + NAD+ + H2O <=> Acetate + NADH + H+ (R00710, EC 1.2.1.3). Catalysed by aldehyde dehydrogenase (NAD+): aldA (PF1751_v1c20960), PF1751_v1c28580, aldA (PF1751_v1c35500); alcohol / (R,R)-butanediol / aldehyde dehydrogenase: adh (PF1751_v1c30920).
- Acetaldehyde <=> Acetate. Acetaldehyde + NADP+ + H2O <=> Acetate + NADPH + H+ (R00711, EC 1.2.1.-). Catalysed by aldehyde dehydrogenase: PF1751_v1c34000, PF1751_v1c48570.
- Ethanol <=> Acetaldehyde. Ethanol + NADP+ <=> Acetaldehyde + NADPH + H+ (R00746, EC 1.1.1.2). Catalysed by alcohol dehydrogenase (NADP+): PF1751_v1c21080, PF1751_v1c41880.
- Ethanol <=> Acetaldehyde. Ethanol + NAD+ <=> Acetaldehyde + NADH + H+ (R00754, EC 1.1.1.1). Catalysed by S-(hydroxymethyl)glutathione dehydrogenase / alcohol dehydrogenase: PF1751_v1c12410; alcohol dehydrogenase, propanol-preferring: PF1751_v1c35640; alcohol dehydrogenase: adhB (PF1751_v1c13540); alcohol / (R,R)-butanediol / aldehyde dehydrogenase: adh.
- D-Glucose 1-phosphate <=> alpha-D-Glucose 6-phosphate (R00959, EC 5.4.2.2). Catalysed by phosphoglucomutase: pgm (PF1751_v1c26070); phosphomannomutase / phosphoglucomutase: algC (PF1751_v1c53990).
- Ethanol <=> Acetaldehyde. Ethanol + 2 Ferricytochrome c <=> 2 Ferrocytochrome c + Acetaldehyde + 2 H+ (R05198, EC 1.1.2.8). Catalysed by alcohol dehydrogenase (cytochrome c): PF1751_v1c34010, PF1751_v1c34060.

The pathway described above: Glycolysis / Gluconeogenesis - Pseudomonas simiae PCL1751
KEGG pathway pfw00010
Class: Metabolism > Carbohydrate metabolism

Modules complete in this genome:
- Glycolysis, core module involving three-carbon compounds (M00002)
- Gluconeogenesis, oxaloacetate => fructose-6P (M00003)
- Pyruvate oxidation, pyruvate => acetyl-CoA (M00307)
